S-adenosylmethioninamine biosynthesis in Oxobacter pfennigii

Class: Amine and polyamine biosynthesis. Proteins placed by automatic annotation (unreviewed entries).

Sub-pathway: S-adenosylmethioninamine from S-adenosyl-L-methionine
Step 1 of 1: adenosylmethionine decarboxylase (EC 4.1.1.50). Genes: speH (OXPF_13330, A0A0P8YYI9), speD (OXPF_06830, A0A0P8YZY9)
  S-adenosyl-L-methionine + H(+) = S-adenosyl 3-(methylsulfanyl)propylamine + CO2 [RHEA:15981]
